MapMan bin: External stimuli response > pathogen > defense mechanisms > defense enzyme activities > pathogen polygalacturonase inhibitor *(PGIP1/2)
Species: Solanum tuberosum
Database: MapMan bin assignment (Mercator4 v7, UniTato)
Identifier: 26.11.3.3.1
Parent bin: External stimuli response > pathogen > defense mechanisms > defense enzyme activities

Genes assigned to this bin (2):
- Soltu.DM.09G000420
- Soltu.DM.07G026790
